A KEGG organism pathway
Organism: Paraburkholderia xenovorans LB400 (Prokaryotes > Bacteria > Betaproteobacteria > Paraburkholderia)
Projected from a reference pathway through KEGG orthologs, so not all of it need apply to this organism.

## Reaction sequence 1
1. L-Aspartate => 4-Phospho-L-aspartate. ATP + L-Aspartate <=> ADP + 4-Phospho-L-aspartate (R00480, EC 2.7.2.4). Catalysed by aspartate kinase: Bxe_A1630.
2. 4-Phospho-L-aspartate => L-Aspartate 4-semialdehyde. L-Aspartate 4-semialdehyde + Orthophosphate + NADP+ <=> 4-Phospho-L-aspartate + NADPH + H+ (R02291, EC 1.2.1.11). Catalysed by aspartate-semialdehyde dehydrogenase: Bxe_B2885.
3. L-Aspartate 4-semialdehyde => (2S,4S)-4-Hydroxy-2,3,4,5-tetrahydrodipicolinate. L-Aspartate 4-semialdehyde + Pyruvate <=> (2S,4S)-4-Hydroxy-2,3,4,5-tetrahydrodipicolinate + H2O (R10147, EC 4.3.3.7). Catalysed by 4-hydroxy-tetrahydrodipicolinate synthase: Bxe_A1585, Bxe_A4304, Bxe_B0029, Bxe_B1417, Bxe_B2107, Bxe_B2813.
4. (2S,4S)-4-Hydroxy-2,3,4,5-tetrahydrodipicolinate => 2,3,4,5-Tetrahydrodipicolinate. 2,3,4,5-Tetrahydrodipicolinate + NAD+ + H2O <=> (2S,4S)-4-Hydroxy-2,3,4,5-tetrahydrodipicolinate + NADH + H+ (R04198, EC 1.17.1.8). Catalysed by 4-hydroxy-tetrahydrodipicolinate reductase: Bxe_A0573. Alternatively: 2,3,4,5-Tetrahydrodipicolinate + NADP+ + H2O <=> (2S,4S)-4-Hydroxy-2,3,4,5-tetrahydrodipicolinate + NADPH + H+ (R04199, EC 1.17.1.8). Catalysed by 4-hydroxy-tetrahydrodipicolinate reductase: Bxe_A0573.
5. 2,3,4,5-Tetrahydrodipicolinate => N-Succinyl-2-L-amino-6-oxoheptanedioate. Succinyl-CoA + 2,3,4,5-Tetrahydrodipicolinate + H2O <=> CoA + N-Succinyl-2-L-amino-6-oxoheptanedioate (R04365, EC 2.3.1.117). Catalysed by 2,3,4,5-tetrahydropyridine-2,6-dicarboxylate N-succinyltransferase: Bxe_A1670, Bxe_C0823.
6. N-Succinyl-2-L-amino-6-oxoheptanedioate <=> N-Succinyl-LL-2,6-diaminoheptanedioate. N-Succinyl-LL-2,6-diaminoheptanedioate + 2-Oxoglutarate <=> N-Succinyl-2-L-amino-6-oxoheptanedioate + L-Glutamate (R04475, EC 2.6.1.17). Catalysed by acetylornithine/N-succinyldiaminopimelate aminotransferase: Bxe_A0827; N-succinyldiaminopimelate aminotransferase: Bxe_A1671.
7. N-Succinyl-LL-2,6-diaminoheptanedioate => LL-2,6-Diaminoheptanedioate. N-Succinyl-LL-2,6-diaminoheptanedioate + H2O <=> Succinate + LL-2,6-Diaminoheptanedioate (R02734, EC 3.5.1.18). Catalysed by succinyl-diaminopimelate desuccinylase: Bxe_A1668.
8. LL-2,6-Diaminoheptanedioate <=> meso-2,6-Diaminoheptanedioate (R02735, EC 5.1.1.7). Catalysed by diaminopimelate epimerase: Bxe_A4373.
9. meso-2,6-Diaminoheptanedioate => L-Lysine. meso-2,6-Diaminoheptanedioate <=> L-Lysine + CO2 (R00451, EC 4.1.1.20). Catalysed by diaminopimelate decarboxylase: Bxe_A0351, Bxe_C0421.

## Further reactions
* 2-Oxoadipate <=> L-2-Aminoadipate. L-2-Aminoadipate + 2-Oxoglutarate <=> 2-Oxoadipate + L-Glutamate (R01939, EC 2.6.1.39). Catalysed by 2-aminoadipate transaminase: Bxe_A3332, Bxe_B2576.
* meso-2,6-Diaminoheptanedioate => UDP-N-acetylmuramoyl-L-alanyl-gamma-D-glutamyl-meso-2,6-diaminopimelate. ATP + UDP-N-acetylmuramoyl-L-alanyl-D-glutamate + meso-2,6-Diaminoheptanedioate <=> ADP + Orthophosphate + UDP-N-acetylmuramoyl-L-alanyl-gamma-D-glutamyl-meso-2,6-diaminopimelate (R02788, EC 6.3.2.13). Catalysed by UDP-N-acetylmuramoyl-L-alanyl-D-glutamate--2,6-diaminopimelate ligase: Bxe_A0481.
* UDP-N-acetylmuramoyl-L-alanyl-gamma-D-glutamyl-meso-2,6-diaminopimelate => UDP-N-acetylmuramoyl-L-alanyl-D-glutamyl-6-carboxy-L-lysyl-D-alanyl-D-alanine. ATP + UDP-N-acetylmuramoyl-L-alanyl-gamma-D-glutamyl-meso-2,6-diaminopimelate + D-Alanyl-D-alanine <=> ADP + Orthophosphate + UDP-N-acetylmuramoyl-L-alanyl-D-glutamyl-6-carboxy-L-lysyl-D-alanyl-D-alanine (R04617, EC 6.3.2.10). Catalysed by UDP-N-acetylmuramoyl-tripeptide--D-alanyl-D-alanine ligase: Bxe_A0482.
* L-Homoserine <=> L-Aspartate 4-semialdehyde. L-Homoserine + NAD+ <=> L-Aspartate 4-semialdehyde + NADH + H+ (R01773, EC 1.1.1.3). Catalysed by homoserine dehydrogenase: Bxe_A2381.
* L-Homoserine <=> L-Aspartate 4-semialdehyde. L-Homoserine + NADP+ <=> L-Aspartate 4-semialdehyde + NADPH + H+ (R01775, EC 1.1.1.3). Catalysed by homoserine dehydrogenase: Bxe_A2381.

## Compounds on the reference map, across all species
Acetyl-CoA; 2-Oxoglutarate; L-Lysine; L-Aspartate; L-Homoserine; 2-Oxoadipate; L-Aspartate 4-semialdehyde; N6-(L-1,3-Dicarboxypropyl)-L-lysine; LL-2,6-Diaminoheptanedioate; meso-2,6-Diaminoheptanedioate; L-2-Aminoadipate; (R)-2-Hydroxybutane-1,2,4-tricarboxylate; 4-Phospho-L-aspartate; L-2-Amino-6-oxoheptanedioate; 2,3,4,5-Tetrahydrodipicolinate; (Z)-But-1-ene-1,2,4-tricarboxylate; L-2-Aminoadipate 6-semialdehyde; N6-Acetyl-LL-2,6-diaminoheptanedioate; N-Succinyl-LL-2,6-diaminoheptanedioate; N-Succinyl-2-L-amino-6-oxoheptanedioate; UDP-N-acetylmuramoyl-L-alanyl-gamma-D-glutamyl-meso-2,6-diaminopimelate; UDP-N-acetylmuramoyl-L-alanyl-D-glutamyl-6-carboxy-L-lysyl-D-alanyl-D-alanine; alpha-Aminoadipoyl-S-acyl enzyme; N-Acetyl-L-2-amino-6-oxopimelate; L-2-Aminoadipate adenylate; Homoisocitrate; L-Pyrrolysine; LysW-gamma-L-alpha-aminoadipate; LysW-gamma-L-alpha-aminoadipyl 6-phosphate; LysW-gamma-L-alpha-aminoadipate 6-semialdehyde; LysW-gamma-L-lysine; (2S,4S)-4-Hydroxy-2,3,4,5-tetrahydrodipicolinate; (2R,3R)-3-Methylornithine; (2R,3R)-3-Methylornithinyl-N6-lysine; (2R,3R)-3-Methylglutamyl-5-semialdehyde-N6-lysine

Name of this pathway: Lysine biosynthesis - Paraburkholderia xenovorans LB400
KEGG pathway bxe00300
Class: Metabolism > Amino acid metabolism

## Modules complete in this genome
* Lysine biosynthesis, succinyl-DAP pathway, aspartate => lysine (M00016)

## Related pathways
* Glycolysis / Gluconeogenesis; Citrate cycle (TCA cycle); Alanine, aspartate and glutamate metabolism; Glycine, serine and threonine metabolism; Lysine degradation; Peptidoglycan biosynthesis; Pyruvate metabolism
